Pathway: Base excision repair - Rhodoferax lithotrophicus
KEGG pathway rlh03410
Organism: Rhodoferax lithotrophicus (Prokaryotes > Bacteria > Betaproteobacteria > Rhodoferax)
Derived from the reference map by orthology, which does not show that the pathway is active here.
Only part of this genome's gene assignments is listed here.
Class: Genetic Information Processing > Replication and repair

Genes:
  MIZ03_2493: DNA ligase [K01972; EC 6.5.1.2]
  MIZ03_4267: uracil-DNA glycosylase [K03648; EC 3.2.2.27]
  MIZ03_3006: single-stranded-DNA-specific exonuclease RecJ [K07462; EC 3.1.-.-]
